A KEGG organism pathway
Organism: Drosophila virilis (Eukaryotes > Animals > Insects > Diptera)
The steps and any description are KEGG's general ones. This genome's genes are matched to them by orthology.

Reactions
- Nicotinate D-ribonucleotide <=> Deamino-NAD+. ATP + Nicotinate D-ribonucleotide <=> Diphosphate + Deamino-NAD+ (R03005, EC 2.7.7.1, 2.7.7.18). Catalysed by nicotinamide mononucleotide adenylyltransferase: Nmnat (6631124).
- Deamino-NAD+ => NAD+. ATP + Deamino-NAD+ + L-Glutamine + H2O <=> AMP + Diphosphate + NAD+ + L-Glutamate (R00257, EC 6.3.5.1). Catalysed by NAD+ synthase (glutamine-hydrolysing): Nadsyn (6631992).
- Nicotinate D-ribonucleotide <=> Nicotinate. Nicotinate D-ribonucleotide + Diphosphate + ADP + Orthophosphate <=> Nicotinate + 5-Phospho-alpha-D-ribose 1-diphosphate + ATP + H2O + H+ (R01724, EC 6.3.4.21). Catalysed by nicotinate phosphoribosyltransferase: Naprt (6629165).
- Nicotinate D-ribonucleotide => Nicotinate D-ribonucleoside. Nicotinate D-ribonucleotide + H2O <=> Nicotinate D-ribonucleoside + Orthophosphate (R03346, EC 3.1.3.5). Catalysed by 5'-nucleotidase: 6626608, Nt5b (6635454); 5'-nucleotidase: 6625221, 6625222, 6625223, 6625513, 6625516, 6625517.
- Nicotinate D-ribonucleoside <=> Nicotinate. Nicotinate D-ribonucleoside + Orthophosphate <=> Nicotinate + alpha-D-Ribose 1-phosphate + H+ (R02295, EC 2.4.2.1). Catalysed by purine-nucleoside phosphorylase: 6636818.
- NAD+ => Nicotinamide. NAD+ + H2O <=> Nicotinamide + ADP-ribose (R00102, EC 3.2.2.6). Catalysed by NAD(+) hydrolase SARM1: Sarm (6624272).
- Nicotinamide D-ribonucleotide <=> NAD+. ATP + Nicotinamide D-ribonucleotide <=> Diphosphate + NAD+ (R00137, EC 2.7.7.1, 2.7.7.18). Catalysed by nicotinamide mononucleotide adenylyltransferase: Nmnat.
- NAD+ => NADP+. ATP + NAD+ <=> ADP + NADP+ (R00104, EC 2.7.1.23). Catalysed by NAD+ kinase: Nadk1b (138911416), Nadk2 (6626392), 6635331.
- NAD+ => Nicotinamide. NAD+ + Histone N6-acetyl-L-lysine + H2O <=> Nicotinamide + Histone-L-lysine + O-Acetyl-ADP-ribose + H+ (R10633, EC 2.3.1.286). Catalysed by NAD-dependent protein deacetylase sirtuin 1: Sirt1 (6628522); NAD-dependent protein deacetylase sirtuin 2: Sirt2 (6630384); NAD-dependent protein deacetylase/lipoamidase sirtuin 4: Sirt4 (6633383); NAD-dependent protein deacetylase sirtuin 6: Sirt6 (6628089); NAD-dependent protein deacetylase sirtuin 7: Sirt7 (6632950).
- NAD+ => Nicotinamide. NAD+ + Protein N6-acetyl-L-lysine + H2O <=> Nicotinamide + Protein lysine + O-Acetyl-ADP-ribose + H+ (R10634, EC 2.3.1.286). Catalysed by NAD-dependent protein deacetylase sirtuin 1: Sirt1; NAD-dependent protein deacetylase sirtuin 2: Sirt2; NAD-dependent protein deacetylase/lipoamidase sirtuin 4: Sirt4; NAD-dependent protein deacetylase sirtuin 6: Sirt6; NAD-dependent protein deacetylase sirtuin 7: Sirt7.
- Nicotinamide D-ribonucleotide => Nicotinamide-beta-riboside. Nicotinamide D-ribonucleotide + H2O <=> Nicotinamide-beta-riboside + Orthophosphate (R02323, EC 3.1.3.5). Catalysed by 5'-nucleotidase: 6626608, Nt5b; 5'-nucleotidase: 6625221, 6625222, 6625223, 6625513, 6625516, 6625517.
- Nicotinamide-beta-riboside <=> Nicotinamide. Nicotinamide-beta-riboside + Orthophosphate <=> Nicotinamide + alpha-D-Ribose 1-phosphate (R02294, EC 2.4.2.1). Catalysed by purine-nucleoside phosphorylase: 6636818.

This pathway is Nicotinate and nicotinamide metabolism - Drosophila virilis.
KEGG pathway dvi00760
Class: Metabolism > Metabolism of cofactors and vitamins
